Glyoxylate and dicarboxylate metabolism - Hwangdonia lutea
KEGG pathway hws00630
Organism: Hwangdonia lutea (Prokaryotes > Bacteria > Bacteroidota > Hwangdonia)
The steps and any description are KEGG's general ones. This genome's genes are matched to them by orthology.
Only part of this genome's gene assignments is listed here.
Class: Metabolism > Carbohydrate metabolism

## Propanoyl-CoA metabolism, propanoyl-CoA => succinyl-CoA (module M00741, partly present)
1) Propanoyl-CoA => (S)-Methylmalonyl-CoA. ATP + Propanoyl-CoA + HCO3- <=> ADP + Orthophosphate + (S)-Methylmalonyl-CoA (R01859, EC 6.4.1.3). Catalysed by propionyl-CoA carboxylase beta subunit: RNZ46_16720.
2) (S)-Methylmalonyl-CoA => (R)-Methylmalonyl-CoA. (R)-Methylmalonyl-CoA <=> (S)-Methylmalonyl-CoA (R02765, EC 5.1.99.1). Catalysed by methylmalonyl-CoA/ethylmalonyl-CoA epimerase: mce (RNZ46_06855).
3) (R)-Methylmalonyl-CoA <=> Succinyl-CoA (R00833, EC 5.4.99.2). Catalysed by methylmalonyl-CoA mutase: RNZ46_12105.

## Further reactions
- (2S)-Ethylmalonyl-CoA <=> (2R)-Ethylmalonyl-CoA (R09979, EC 5.1.99.1). Catalysed by methylmalonyl-CoA/ethylmalonyl-CoA epimerase: mce.
- Glyoxylate + L-Glutamate => 2-Oxoglutarate + Glycine. Glycine + 2-Oxoglutarate <=> Glyoxylate + L-Glutamate (R00372, EC 2.6.1.44). Catalysed by alanine-glyoxylate transaminase / serine-glyoxylate transaminase / serine-pyruvate transaminase: RNZ46_01180.
- Glyoxylate => Glycine. L-Alanine + Glyoxylate <=> Pyruvate + Glycine (R00369, EC 2.6.1.44). Catalysed by alanine-glyoxylate transaminase / serine-glyoxylate transaminase / serine-pyruvate transaminase: RNZ46_01180.
- Glycine => L-Serine. 5,10-Methylenetetrahydrofolate + Glycine + H2O <=> Tetrahydrofolate + L-Serine (R00945, EC 2.1.2.1). Catalysed by glycine hydroxymethyltransferase: glyA (RNZ46_14200).
- L-Serine + Glyoxylate <=> Hydroxypyruvate + Glycine (R00588, EC 2.6.1.45). Catalysed by alanine-glyoxylate transaminase / serine-glyoxylate transaminase / serine-pyruvate transaminase: RNZ46_01180.
- Hydroxypyruvate => D-Glycerate. D-Glycerate + NAD+ <=> Hydroxypyruvate + NADH + H+ (R01388, EC 1.1.1.29). Catalysed by glycerate dehydrogenase: RNZ46_01270.
- Glycine => Ammonia. Glycine + Tetrahydrofolate + NAD+ <=> 5,10-Methylenetetrahydrofolate + Ammonia + CO2 + NADH + H+ (R01221, EC 1.4.1.27). Catalysed by glycine cleavage system P protein (glycine dehydrogenase): gcvP (RNZ46_09745); dihydrolipoyl dehydrogenase: lpdA (RNZ46_01840), lpdA (RNZ46_01945); glycine cleavage system T protein (aminomethyltransferase): gcvT (RNZ46_00915); glycine cleavage system H protein: gcvH (RNZ46_08765).
- (S)-Malate <=> Oxaloacetate. (S)-Malate + NAD+ <=> Oxaloacetate + NADH + H+ (R00342, EC 1.1.1.37). Catalysed by malate dehydrogenase: mdh (RNZ46_13215).
- Glycolate <=> Glyoxylate. Glycolate + NAD+ <=> Glyoxylate + NADH + H+ (R00717, EC 1.1.1.29). Catalysed by glycerate dehydrogenase: RNZ46_01270.
- Acetate => Acetyl-CoA. ATP + Acetate + CoA <=> AMP + Diphosphate + Acetyl-CoA (R00235, EC 6.2.1.1). Catalysed by acetyl-CoA synthetase: acs (RNZ46_11945).
- N-Formylderivatives => Formate. 10-Formyltetrahydrofolate + H2O <=> Formate + Tetrahydrofolate (R00944, EC 3.5.1.10). Catalysed by formyltetrahydrofolate deformylase: purU (RNZ46_11905).

## Modules complete in this genome
- Glycine cleavage system (M00621)
